phosphatidate biosynthesis (yeast)

Organism: Solanum melongena
Source: EggplantCyc enzyme list, placed on PMN pathways by enzyme name (computationally predicted pathway/genome database)

Identifier: PWY-7411
Pathway class: Phospholipid Biosynthesis
Linked pathways: glycerone phosphate -> glycolysis; bisoleoyl phosphatidate -> phospholipid remodeling (phosphatidate) -> diacylglycerol and triacylglycerol biosynthesis -> CDP-diacylglycerol biosynthesis I
Evidence in the reference record: experimental
References: PMID 22910056, 21275641, 9370313, 10617610, 11544256, 1499720, 19150427, 2542283, 9401016, 10049376, 20332534, 16135509, 16267052, 20016004, 8408076, 1767529, 22090344

Summary (from the reference record of this pathway):
Phosphatidate (PA) is a central metabolite for the biosynthesis of triacylglycerols and major phospholipids such as phosphatidylcholine (PC), phosphatidylethanolamine (PE), phosphatidylserine (PS) and phosphatidylinositol (PI), the latter being synthesized through the metabolization of PA via the CDP-diacylglycerol pathway (see CDP-diacylglycerol biosynthesis I) [PMID 20332534]. Phosphatidate is known to be synthesized in yeast [PMID 10049376, 9401016] and mammals [PMID 9370313] by two pathways, one pathway takes the route via sn-glycerol 3-phosphate (G3P) (see phosphatidate biosynthesis II (the glycerol-3-phosphate pathway)) and the other pathway produces phosphatidate through glycerone phosphate (DHAP) (see phosphatidate biosynthesis I (the dihydroxyacetone pathway)). 

The impact of phosphatidate on the regulation of phospholipid biosynthesis has been under investigation for some time. It could be demonstrated that the transcriptional regulation of gene expression in Saccharomyces cerevisiae is subject to the content of phosphatidate in the cell which controls the biochemistry of enzymes active in the synthesis of phospholipids [PMID 21275641]. The formation of diacylglycerol (DAG), a precursor for triacylglycerol (TAG) and phospholipid biosynthesis, is catalyzed both by the triacylglycerol lipase TGL4 [PMID 16135509] and phosphatidate phosphatase PAH1 [PMID 2542283], the former catalyzing the degradation of TAG and the latter forming DAG by dephosphorylation of phosphatidate (PA). Both enzymes are regulated in their activity through a cyclin-dependent kinase (CDK1/CDC28) which phosphorylates both enzymes resulting in the activation of TGL4 and inactivation of PAH1 indicating their control of the flux in the DAG/TAG pathway, the gateway to phospholipids synthesis [PMID 19150427, 22910056]. 

In the G3P pathway glycerone phosphate is reduced to sn-glycerol 3-phosphate which is catalyzed by the NAD-dependent glycerol-3-phosphate dehydrogenase encoded in yeast by GPD1 [PMID 1499720]. Glycerol-3-phosphate is then the substrate for the two enzymes expressing dual glycerol-3-phosphate O-acyltransferase/dihydroxyacetone phosphate acyltransferase activity, i.e. SCT1p and GPT2p [PMID 11544256] which results in the formation of an lyso-phosphatidate. In the DHAP branch the latter enzymes also catalyze the esterification of glycerone phosphate with a fatty acid forming a lyso-glycerone phosphate which is subsequently reduced by the 1-acyl dihydroxyacetone phosphate reductase encoded by AYR1 [PMID 10617610] yielding the corresponding lyso-phosphatidate. In the last step of the pathway lyso-phosphatidate undergoes another acylation which forms the key product for phospholipid biosynthesis, i.e. phosphatidate. Because of the central metabolic position of phosphatidate it is not unexpected that many of the lyso-phospholipid acyltransferases accept lyso-phosphatidate, e.g. 1-oleoyl-sn-glycerol 3-phosphate as substrate and re-esterify it to the corresponding phosphatidate molecular species, e.g. bisoleoyl phosphatidate with varying efficiency. Besides the triacylglycerol lipases TGL4p [PMID 16135509, 16267052, 20332534] and TGL5p [PMID 16135509, 20016004] which also demonstrated oleoyl-CoA:lysophosphatidate acyltransferase (LPAT) activity the major LPATs in Saccharomyces cerevisiae are SLC1p [PMID 8408076, 1767529] and LOA1p [PMID 22090344] which have both a dual location at the endoplasmatic reticulum and lipid droplets in the yeast cell.

Steps:
1. glycerone phosphate + oleoyl-CoA => 1-oleoyl-2-lyso-glycerone phosphate + coenzyme A (EC 2.3.1.42; RXN-15044)
   no enzyme is linked to this step in the database
2. 1-oleoyl-2-lyso-glycerone phosphate + NADPH + H+ => 1-oleoyl-sn-glycerol 3-phosphate + NADP+ (EC 1.1.1.101; RXN-15046)
   enzyme: 1-acyl dihydroxyacetone phosphate reductase, encoded by SME2.5_04550.1_G00005.1, SME2.5_05768.1_G00004.1
   follows step 4
3. 1-oleoyl-sn-glycerol 3-phosphate + oleoyl-CoA => bisoleoyl phosphatidate + coenzyme A (EC 2.3.1.51; RXN-15043)
   no enzyme is linked to this step in the database
   follows step 4
4. sn-glycerol 3-phosphate + oleoyl-CoA => 1-oleoyl-sn-glycerol 3-phosphate + coenzyme A (EC 2.3.1.15; RXN-15045)
   no enzyme is linked to this step in the database
   follows step 5
5. glycerone phosphate + NADH + H+ => sn-glycerol 3-phosphate + NAD+ (EC 1.1.1.8; 1.1.1.8-RXN)
   enzyme: glycerol 3-phosphate dehydrogenase, encoded by SME2.5_00417.1_G00005.1, SME2.5_06229.1_G00003.1, SME2.5_06752.1_G00001.1, SME2.5_06752.1_G00003.1, SME2.5_08936.1_G00001.1, SME2.5_01707.1_G00001.1
   enzyme: Glycerol-3-phosphate dehydrogenase, encoded by SME2.5_01380.1_G00005.1

Genes (9): SME2.5_04550.1_G00005.1, SME2.5_05768.1_G00004.1, SME2.5_00417.1_G00005.1, SME2.5_06229.1_G00003.1, SME2.5_06752.1_G00001.1, SME2.5_06752.1_G00003.1, SME2.5_08936.1_G00001.1, SME2.5_01380.1_G00005.1, SME2.5_01707.1_G00001.1
